Phospholipid biosynthesis in Zhongshania aliphaticivorans SM-2

Genome GCF_001586255.1 (Gammaproteobacteria); 8 of 8 orthologous groups present.

- PlsB, Glycerol-3-phosphate O-acyltransferase (COG2937; EC 2.3.1.15): AZF00_RS01680 (WP_062382777.1, 631 aa), AZF00_RS04050 (WP_008246115.1, 784 aa), AZF00_RS05385 (WP_143829302.1, 830 aa)
  sn-glycerol 3-phosphate + an acyl-CoA = a 1-acyl-sn-glycero-3-phosphate + CoA
- PlsC, 1-acyl-sn-glycerol-3-phosphate acyltransferase (COG0204; EC 2.3.1.51): AZF00_RS00285 (WP_008253226.1, 306 aa), AZF00_RS01685 (WP_062382780.1, 499 aa), AZF00_RS04070 (WP_050985153.1, 498 aa), AZF00_RS06820 (WP_008247241.1, 193 aa), AZF00_RS11865 (WP_008249099.1, 291 aa), AZF00_RS16010 (WP_008252109.1, 207 aa), AZF00_RS16070 (WP_008252140.1, 388 aa), AZF00_RS16400 (WP_197465675.1, 294 aa), AZF00_RS18730 (WP_008253113.1, 246 aa)
  a 1-acyl-sn-glycero-3-phosphate + an acyl-CoA = a 1,2-diacyl-sn-glycero-3-phosphate + CoA
- CdsA, CDP-diglyceride synthetase (COG0575; EC 2.7.7.41): AZF00_RS12470 (WP_008248864.1, 278 aa)
  a 1,2-diacyl-sn-glycero-3-phosphate + CTP + H(+) = a CDP-1,2-diacyl-sn-glycerol + diphosphate
- Cls, Phosphatidylserine/phosphatidylglycerophosphate/cardiolipin synthase (COG1502; EC 2.7.8.8): AZF00_RS13280 (WP_008248585.1, 490 aa)
  a CDP-1,2-diacyl-sn-glycerol + L-serine = a 1,2-diacyl-sn-glycero-3-phospho-L-serine + CMP + H(+)
- Psd, Phosphatidylserine decarboxylase (COG0688; EC 4.1.1.65): AZF00_RS03575 (WP_008250560.1, 286 aa)
  a 1,2-diacyl-sn-glycero-3-phospho-L-serine + H(+) = a 1,2-diacyl-sn-glycero-3-phosphoethanolamine + CO2
- PgsA, Phosphatidylglycerophosphate synthase (COG0558; EC 2.7.8.5): AZF00_RS07990 (WP_008247695.1, 186 aa)
  a CDP-1,2-diacyl-sn-glycerol + sn-glycerol 3-phosphate = a 1,2-diacyl-sn-glycero-3-phospho-(1'-sn-glycero-3'-phosphate) + CMP + H(+)
- PgpA, Phosphatidylglycerophosphatase A (COG1267; EC 3.1.3.27): AZF00_RS16840 (WP_008252416.1, 156 aa)
  a 1,2-diacyl-sn-glycero-3-phospho-(1'-sn-glycero-3'-phosphate) + H2O = a 1,2-diacyl-sn-glycero-3-phospho-(1'-sn-glycerol) + phosphate
- PgpB, Membrane-associated phospholipid phosphatase (COG0671; EC 3.1.3.27): AZF00_RS05510 (WP_008246609.1, 175 aa)
  a 1,2-diacyl-sn-glycero-3-phospho-(1'-sn-glycero-3'-phosphate) + H2O = a 1,2-diacyl-sn-glycero-3-phospho-(1'-sn-glycerol) + phosphate
